Pantothenate and CoA biosynthesis - Halomonas qinghailakensis
KEGG pathway hqn00770
Organism: Halomonas qinghailakensis (Prokaryotes > Bacteria > other Gammaproteobacteria > Halomonas)
The steps and any description are KEGG's general ones. This genome's genes are matched to them by orthology.
Only part of this genome's gene assignments is listed here.
Class: Metabolism > Metabolism of cofactors and vitamins

Pantothenate biosynthesis, valine/L-aspartate => pantothenate (module M00119, complete in this genome):
1. L-Valine <=> 3-Methyl-2-oxobutanoic acid. Reaction R01214.
2. 3-Methyl-2-oxobutanoic acid => 2-Dehydropantoate. 5,10-Methylenetetrahydrofolate + 3-Methyl-2-oxobutanoic acid + H2O <=> Tetrahydrofolate + 2-Dehydropantoate (R01226, EC 2.1.2.11). Catalysed by 3-methyl-2-oxobutanoate hydroxymethyltransferase: panB (M0220_06075).
3. 2-Dehydropantoate <=> (R)-Pantoate. Reaction R02472.
4. New starting compound: L-Aspartate => beta-Alanine. L-Aspartate <=> beta-Alanine + CO2 (R00489, EC 4.1.1.11). Catalysed by aspartate 1-decarboxylase: M0220_06085.
5. (R)-Pantoate + beta-Alanine => Pantothenate. ATP + (R)-Pantoate + beta-Alanine <=> AMP + Diphosphate + Pantothenate (R02473, EC 6.3.2.1). Catalysed by pantoate--beta-alanine ligase: panC (M0220_06080).

Further reactions:
  Pantetheine 4'-phosphate <=> Dephospho-CoA. ATP + Pantetheine 4'-phosphate <=> Diphosphate + Dephospho-CoA (R03035, EC 2.7.7.3). Catalysed by pantetheine-phosphate adenylyltransferase: coaD (M0220_04985).
  Dephospho-CoA => CoA. ATP + Dephospho-CoA <=> ADP + CoA (R00130, EC 2.7.1.24). Catalysed by dephospho-CoA kinase: coaE (M0220_16040).
  Pantetheine 4'-phosphate <=> Dephospho-CoA. Dephospho-CoA + H2O <=> Pantetheine 4'-phosphate + AMP (R03036, EC 3.6.1.9). Catalysed by nucleoside triphosphate diphosphatase: mazG (M0220_15265).
  CoA + Apo-[acyl-carrier protein] => Acyl-carrier protein + Adenosine 3',5'-bisphosphate. CoA + Apo-[acyl-carrier protein] <=> Adenosine 3',5'-bisphosphate + Acyl-carrier protein (R01625, EC 2.7.8.7). Catalysed by holo-[acyl-carrier protein] synthase: acpS (M0220_15240).
  Acyl-carrier protein => Pantetheine 4'-phosphate + Apo-[acyl-carrier protein]. Acyl-carrier protein + H2O <=> Pantetheine 4'-phosphate + Apo-[acyl-carrier protein] (R01623, EC 3.1.4.14). Catalysed by acyl carrier protein phosphodiesterase: M0220_01730.
  Pyruvate => (S)-2-Acetolactate. (S)-2-Acetolactate + CO2 <=> 2 Pyruvate (R00226, EC 2.2.1.6). Catalysed by acetolactate synthase I/II/III large subunit: M0220_08770; acetolactate synthase I/III small subunit: ilvN (M0220_05345).
  (S)-2-Acetolactate => (R)-2,3-Dihydroxy-3-methylbutanoate. (R)-2,3-Dihydroxy-3-methylbutanoate + NADP+ <=> (S)-2-Acetolactate + NADPH + H+ (R04439, EC 1.1.1.86). Catalysed by ketol-acid reductoisomerase: ilvC (M0220_05335).
  (R)-2,3-Dihydroxy-3-methylbutanoate => 3-Methyl-2-oxobutanoic acid. (R)-2,3-Dihydroxy-3-methylbutanoate <=> 3-Methyl-2-oxobutanoic acid + H2O (R04441, EC 4.2.1.9). Catalysed by dihydroxy-acid dehydratase: ilvD (M0220_12560), ilvD (M0220_13195).

Modules complete in this genome:
  Valine/isoleucine biosynthesis, pyruvate => valine / 2-oxobutanoate => isoleucine (M00019)
  Pantothenate biosynthesis, valine/L-aspartate => pantothenate (M00119)
  Coenzyme A biosynthesis, pantothenate => CoA (M00120)
